Organism: Pandoraea pnomenusa 3kgm, genome GCF_000590495.2 (Betaproteobacteria); 6 of 12 orthologous groups of one pathway present.

- MenH, 2-succinyl-6-hydroxy-2,4-cyclohexadiene-1-carboxylate synthase (COG0596; EC 4.2.99.20): U875_RS01775 (WP_023594108.1, 276 aa), U875_RS05270 (WP_023594782.1, 253 aa), U875_RS06075 (WP_023594937.1, 269 aa), U875_RS06610 (WP_023595042.1, 273 aa), U875_RS07945 (WP_031627168.1, 287 aa), U875_RS08910 (WP_023595492.1, 271 aa), U875_RS08980 (WP_023595506.1, 292 aa), U875_RS11785 (WP_023596067.1, 341 aa), U875_RS12855 (WP_023874142.1, 311 aa), U875_RS13555 (WP_023596410.1, 338 aa), U875_RS14845 (WP_023596666.1, 296 aa), U875_RS14890 (WP_023596675.1, 276 aa), U875_RS15040 (WP_023596705.1, 387 aa), U875_RS17610 (WP_023597211.1, 308 aa), U875_RS18110 (WP_023597307.1, 273 aa), U875_RS19790 (WP_023597631.1, 275 aa), U875_RS21050 (WP_158443216.1, 282 aa), U875_RS21240 (WP_023597918.1, 278 aa), U875_RS21930 (WP_023598050.1, 244 aa)
  5-enolpyruvoyl-6-hydroxy-2-succinyl-cyclohex-3-ene-1-carboxylate = (1R,6R)-6-hydroxy-2-succinyl-cyclohexa-2,4-diene-1-carboxylate + pyruvate
- MenE/FadK, O-succinylbenzoic acid-CoA ligase (COG0318; EC 6.2.1.26): U875_RS00910 (WP_158443180.1, 619 aa), U875_RS00970 (WP_023593961.1, 514 aa), U875_RS04020 (WP_023872135.1, 527 aa), U875_RS04805 (WP_141572290.1, 552 aa), U875_RS05380 (WP_023594804.1, 547 aa), U875_RS06085 (WP_023594939.1, 527 aa), U875_RS06165 (WP_023594955.1, 550 aa), U875_RS10130 (WP_023595732.1, 599 aa), U875_RS10260 (WP_023595756.1, 542 aa), U875_RS10760 (WP_023595861.1, 623 aa), U875_RS12120 (WP_024788686.1, 564 aa), U875_RS17350 (WP_023597160.1, 510 aa), U875_RS18010 (WP_025249697.1, 567 aa), U875_RS18150 (WP_023597315.1, 624 aa), U875_RS23405 (WP_023598338.1, 572 aa)
  2-succinylbenzoate + ATP + CoA = 2-succinylbenzoyl-CoA + AMP + diphosphate
- MenB, 1,4-dihydroxy-2-naphthoyl-CoA synthase (COG0447; EC 4.1.3.36): U875_RS05370 (WP_023594802.1, 260 aa)
  2-succinylbenzoyl-CoA + H(+) = 1,4-dihydroxy-2-naphthoyl-CoA + H2O
- FadM, 1,4-dihydroxy-2-naphthoyl-CoA hydrolase (COG0824; EC 3.1.2.28): U875_RS07250 (WP_023595170.1, 156 aa), U875_RS07605 (WP_023595233.1, 162 aa), U875_RS08955 (WP_158443195.1, 137 aa), U875_RS15640 (WP_023596824.1, 164 aa)
  1,4-dihydroxy-2-naphthoyl-CoA + H2O = 1,4-dihydroxy-2-naphthoate + CoA + H(+)
- Add, 6-amino-6-deoxyfutalosine deaminase (COG1816; EC 3.5.4.40): U875_RS06925 (WP_023595103.1, 346 aa)
  6-amino-6-deoxyfutalosine + H2O + H(+) = futalosine + NH4(+)
- MtnN, Futalosine hydrolase (COG0775; EC 3.2.2.26): U875_RS16580 (WP_224785325.1, 232 aa), U875_RS17685 (WP_023597226.1, 499 aa), U875_RS19015 (WP_023597478.1, 253 aa)
  futalosine + H2O = dehypoxanthine futalosine + hypoxanthine
Not found in this genome: MenF (COG1169), MenD (COG1165), MenC (COG1441), MenA (COG1575), MqnA (COG1427), MqnD (COG2107)

Pathway or system: Menaquinone biosynthesis.
